Solute transport > carrier-mediated transport > CDF superfamily > CaCA family > cation:calcium cation exchanger (CCX)
Utricularia gibba, MapMan bin assignment (PLAZA 5.0)

Identifier: 24.2.9.1.2
Parent bin: Solute transport > carrier-mediated transport > CDF superfamily > CaCA family

Genes assigned to this bin (3):
- unitig_699.g19270
- unitig_21.g20662
- unitig_26.g9978
